A KEGG organism pathway
Organism: Musca domestica (house fly) (Eukaryotes > Animals > Insects > Diptera)
Genes are placed on KEGG's reference pathway by orthology. The organism may not use every step.

[Genes]
- 101893413: polyubiquitin-C [K08770]
- 101895238: polyubiquitin-C [K08770]
- RpL40 (101896652): ubiquitin-ribosomal protein eL40 fusion protein [K02927]
- RpS27A (101888400): ubiquitin-ribosomal protein eS31 fusion protein [K02977]
- Uba1 (101897581): ubiquitin-like modifier-activating enzyme 1 [K03178; EC 6.2.1.45]
- Aos1 (101896656): SUMO-activating enzyme subunit 1 [K10684; EC 6.2.1.45]
- 101894526: SUMO-activating enzyme subunit 2 [K10685; EC 6.2.1.45]
- 131805935: SUMO-activating enzyme subunit 2-like [K10685; EC 6.2.1.45]
- Uba3 (101890977): nedd8-activating enzyme E1 catalytic subunit [K10686; EC 6.2.1.64]
- Ubc6 (101895768): ubiquitin-conjugating enzyme E2-17 kDa [K10573; EC 2.3.2.23]
- 101898531: ubiquitin-conjugating enzyme E2 C [K06688; EC 2.3.2.23]
- eff (101899987): ubiquitin-conjugating enzyme E2-17 kDa [K06689; EC 2.3.2.23]
- Ubc2 (101901001): ubiquitin-conjugating enzyme E2 E1 isoform X1 [K20217; EC 2.3.2.23]
- Ube2g1 (101900819): ubiquitin-conjugating enzyme E2 G1 isoform X1 [K10575; EC 2.3.2.23]
- Ubc7 (101898411): ubiquitin-conjugating enzyme E2 G2 [K04555; EC 2.3.2.23]
- UbcE2H (101891240): ubiquitin-conjugating enzyme E2 H [K10576; EC 2.3.2.23]
- lwr (101894488): SUMO-conjugating enzyme UBC9-B [K10577]
- 101891095: ubiquitin-conjugating enzyme E2 J2 [K04554; EC 2.3.2.23]
- 101892770: ubiquitin-conjugating enzyme E2 J2 [K04554; EC 2.3.2.23]
- Ubc4 (101893080): ubiquitin-conjugating enzyme E2-22 kDa [K04649; EC 2.3.2.23]
- Ubc10 (101895830): ubiquitin-conjugating enzyme E2-18 kDa [K04552; EC 2.3.2.23]
- UbcE2M (101900864): nedd8-conjugating enzyme UbcE2M [K10579; EC 2.3.2.34]
- ben (101899398): ubiquitin-conjugating enzyme E2 N [K10580; EC 2.3.2.23]
- 101898374: (E3-independent) E2 ubiquitin-conjugating enzyme UBE2O [K10581; EC 2.3.2.24]
- 101896504: ubiquitin-conjugating enzyme E2Q-like protein CG4502 [K10582; EC 2.3.2.23]
- 101901243: ubiquitin-conjugating enzyme E2 Q2 [K10582; EC 2.3.2.23]
- 131802026: ubiquitin-conjugating enzyme E2Q-like protein CG4502 [K10582; EC 2.3.2.23]
- 101892369: ubiquitin-conjugating enzyme E2 R2 [K02207; EC 2.3.2.23]
- 101891067: ubiquitin-conjugating enzyme E2 S [K10583; EC 2.3.2.23]
- 101889802: ubiquitin-conjugating enzyme E2 W isoform X1 [K10688; EC 2.3.2.23, 2.3.2.25]
- Bruce (101899058): LOW QUALITY PROTEIN: baculoviral IAP repeat-containing protein 6 [K10586; EC 2.3.2.23]
- 101892130: ubiquitin-protein ligase E3A [K10587; EC 2.3.2.26]
- Ube3a (101896848): ubiquitin-protein ligase E3A [K10587; EC 2.3.2.26]
- 101897583: ubiquitin-protein ligase E3B [K10588; EC 2.3.2.26]
- 101890843: LOW QUALITY PROTEIN: ubiquitin-protein ligase E3C [K10589; EC 2.3.2.26]
- 131802819: LOW QUALITY PROTEIN: ubiquitin-protein ligase E3C-like [K10589; EC 2.3.2.26]
- 101901372: E3 ubiquitin-protein ligase Smurf1 [K04678; EC 2.3.2.26]
- 131802862: E3 ubiquitin-protein ligase Smurf1-like [K04678; EC 2.3.2.26]
- Su(dx) (101895204): E3 ubiquitin-protein ligase Su(dx) [K05633; EC 2.3.2.26]
- ctrip (101892182): E3 ubiquitin-protein ligase TRIP12 isoform X4 [K10590; EC 2.3.2.26]
- 101897810: E3 ubiquitin-protein ligase Nedd-4 isoform X1 [K10591; EC 2.3.2.26]
- Nedd4 (131801213): E3 ubiquitin-protein ligase Nedd-4 isoform X1 [K10591; EC 2.3.2.26]
- hyd (101895110): E3 ubiquitin-protein ligase hyd isoform X1 [K10593; EC 2.3.2.26]
- HERC2 (101899543): probable E3 ubiquitin-protein ligase HERC2 [K10595; EC 2.3.2.26]
- Herc4 (101899782): probable E3 ubiquitin-protein ligase HERC4 isoform X1 [K10615; EC 2.3.2.26]
- Ube4A (101892621): ubiquitin conjugation factor E4 A [K10596; EC 2.3.2.27]
- STUB1 (101892745): E3 ubiquitin-protein ligase CHIP [K09561; EC 2.3.2.27]
- 101897744: E3 ubiquitin-protein ligase CHIP-like [K09561; EC 2.3.2.27]
- 101895295: RING-type E3 ubiquitin-protein ligase PPIL2 [K10598; EC 5.2.1.8]
- Prp19 (101892021): pre-mRNA-processing factor 19 [K10599; EC 2.3.2.27]
- 101897855: RING finger protein 37 [K10600; EC 2.3.2.27]
- Cbl (101900304): E3 ubiquitin-protein ligase CBL-B [K04707; EC 2.3.2.27]
- park (101899448): E3 ubiquitin-protein ligase parkin isoform X1 [K04556; EC 2.3.2.31]
- sina (101894291): E3 ubiquitin-protein ligase sina [K04506; EC 2.3.2.27]
- Traf6 (101890213): TNF receptor-associated factor 6 [K03175; EC 2.3.2.27]
- Rchy1 (101888446): uncharacterized protein LOC101888446 [K10144; EC 2.3.2.27]
- Diap2 (101900624): death-associated inhibitor of apoptosis 2 [K16060]
- Diap1 (101889679): death-associated inhibitor of apoptosis 1 [K16061]
- 101901493: E3 SUMO-protein ligase PIAS2 isoform X1 [K04706; EC 2.3.2.-]
- 131800328: E3 SUMO-protein ligase PIAS2-like isoform X1 [K04706; EC 2.3.2.-]
- sip3 (101892673): E3 ubiquitin-protein ligase HRD1 [K10601; EC 2.3.2.27]
- Fancl (101898216): uncharacterized protein LOC101898216 [K10606; EC 2.3.2.27]
- 101897666: RING-box protein 1A [K03868; EC 2.3.2.32]
- 101900642: RING-box protein 1A [K03868; EC 2.3.2.32]
- 131800338: RING-box protein 1A [K03868; EC 2.3.2.32]
- Cul1 (101893739): cullin homolog 1 [K03347]
- 101898001: S-phase kinase-associated protein 1 [K03094]
- 131805003: S-phase kinase-associated protein 1-like [K03094]
- slmb (101893248): F-box/WD repeat-containing protein 11 isoform X1 [K03362]
- 101893441: uncharacterized protein LOC101893441 [K03875]
- 131801543: uncharacterized protein LOC131801543 [K03875]
- ago (101897494): F-box/WD repeat-containing protein 7 [K10260]
- Cul2 (101900302): cullin-2 [K03870]
- EloC (101901639): elongin-C [K03872]
- 101892607: elongin-B [K03873]
- 131801535: elongin-B-like [K03873]
- 101892847: protein Vhl isoform X2 [K03871]
- 131801662: protein Vhl-like isoform X1 [K03871]
- Cul3 (101895438): cullin-3 isoform X1 [K03869]
- Keap1 (101898962): kelch-like ECH-associated protein 1B isoform X1 [K10456]
- 101899396: rho-related BTB domain-containing protein 2 isoform X1 [K07868]
- 131803118: rho-related BTB domain-containing protein 2-like isoform X1 [K07868]
- Cul4 (101891962): cullin-4A [K10609]
- pic (101891356): DNA damage-binding protein 1 [K10610]
- 101889190: DET1 homolog [K10571]
- 101890624: DET1 homolog [K10571]
- 131800593: DET1 homolog [K10571]
- Roc2 (101892023): RING-box protein 2 [K10611]
- 101895206: cullin-5 [K10612]
- 131804116: cullin-5-like [K10612]
- lmgA (109611597): anaphase-promoting complex subunit 11 [K03358]
- morula (101898712): anaphase-promoting complex subunit 2 [K03349]
- 101892786: cell division cycle protein 20 homolog [K03363]
- 131801965: cell division cycle protein 20 homolog [K03363]
- fzr (101888362): fizzy-related protein homolog [K03364]
- shtd (101894708): anaphase-promoting complex subunit 1 [K03348]
- Cdc27 (101887689): cell division cycle protein 27 homolog [K03350]
- 101897321: anaphase-promoting complex subunit 4 [K03351]
- 131802606: anaphase-promoting complex subunit 4-like [K03351]
- ida (101899486): anaphase-promoting complex subunit 5 [K03352]
- Cdc16 (101892955): cell division cycle protein 16 homolog [K03353]
- 131807196: cell division cycle protein 16 homolog [K03353]
- APC7 (101888332): anaphase-promoting complex subunit 7 [K03354]
- Cdc23 (101897618): cell division cycle protein 23 homolog [K03355]
- APC10 (101891906): anaphase-promoting complex subunit 10 [K03357]
- 101888644: anaphase-promoting complex subunit 13 [K12456]
- 101889544: anaphase-promoting complex subunit 15B [K25228]
- 131802096: anaphase-promoting complex subunit 15B-like [K25228]

The pathway described above: Ubiquitin mediated proteolysis - Musca domestica (house fly)
KEGG pathway mde04120
Class: Genetic Information Processing > Folding, sorting and degradation
